Cellular respiration > oxidative phosphorylation > ATP synthase complex > membrane MF0 subcomplex > subunit g
Quercus lobata, MapMan bin assignment (PLAZA 5.0)

Identifier: 2.4.6.1.5
Parent bin: Cellular respiration > oxidative phosphorylation > ATP synthase complex > membrane MF0 subcomplex

Genes assigned to this bin (2):
- LOC115971575 (uncharacterized LOC115971575)
- LOC115976154 (uncharacterized LOC115976154)
